cataract 48
Mus musculus, Rat Genome Database disease ontology annotations

A cataract that has material basis in homozygous mutation in the DNMBP gene on chromosome 10q24 and is characterized by infantile or early-childhood cataracts and visual impairment.

Identifier: DOID:0070354
Synonyms: CTRCT48; DNMBP-RELATED CONDITION
Parent terms: is a autosomal recessive disease; is a cataract
Evidence codes: ISO sequence orthology

Genes annotated directly (1):
- Dnmbp (dynamin binding protein): ISO from OMIM; ISO from ClinVar PMID:25741868
